Pathway: indometacin pharmacodynamics pathway
Species: Pan paniscus
Database: Rat Genome Database Pathway Ontology annotations
Description: The pathway of indometacin-target interaction and of the biochemical or physiological responses to drug. Indometcin is an inhibitor of cyclooxygenase enzymes used in the treatment of pain and inflammation and to reduce fever. Genetic variations can cause differences in the response of the organism to the drug.
Identifier: PW:0002305
Parent terms: is a indometacin drug pathway
Evidence codes: ISO sequence orthology

Genes annotated directly: ISO from SMPDB (28):
AKR1C3, ALOX12, ALOX12B, ALOX15, ALOX5, CBR1, CYP2B6, CYP2C8, CYP2E1, CYP2J2, CYP2U1, CYP4A11, CYP4F3, CYP4F8, EPHX2, GGT1, GPX1, LOC100971127, LTA4H, LTC4S, PLA2G2A, PRXL2B, PTGDS, PTGES, PTGIS,
PTGS1, PTGS2, TBXAS1
